# Thiamine metabolism - Nitrospira japonica
KEGG pathway nja00730
Organism: Nitrospira japonica (Prokaryotes > Bacteria > Nitrospirota > Nitrospira)
Genes are placed on KEGG's reference pathway by orthology. The organism may not use every step.
Class: Metabolism > Metabolism of cofactors and vitamins

## Thiamine biosynthesis, archaea, AIR (+ NAD+) => TMP/TPP (module M00896, complete in this genome)
1. Glycine + NAD+ => ADP-5-ethyl-4-methylthiazole-2-carboxylate. NAD+ + Glycine + Hydrogen sulfide <=> Nicotinamide + ADP-5-ethyl-4-methylthiazole-2-carboxylate + 3 H2O (R12026, EC 2.4.2.59). Catalysed by sulfide-dependent adenosine diphosphate thiazole synthase: NSJP_2079.
2. ADP-5-ethyl-4-methylthiazole-2-carboxylate => 2-(2-Carboxy-4-methylthiazol-5-yl)ethyl phosphate. Reaction R10711. No gene is listed for this step.
3. New starting compound: Aminoimidazole ribotide => 4-Amino-2-methyl-5-(phosphooxymethyl)pyrimidine. Aminoimidazole ribotide + S-Adenosyl-L-methionine <=> 4-Amino-2-methyl-5-(phosphooxymethyl)pyrimidine + 5'-Deoxyadenosine + L-Methionine + Formate + CO (R03472, EC 4.1.99.17). Catalysed by phosphomethylpyrimidine synthase: thiC (NSJP_2080).
4. 4-Amino-2-methyl-5-(phosphooxymethyl)pyrimidine => 4-Amino-5-hydroxymethyl-2-methylpyrimidine diphosphate. ATP + 4-Amino-2-methyl-5-(phosphooxymethyl)pyrimidine <=> ADP + 4-Amino-5-hydroxymethyl-2-methylpyrimidine diphosphate (R04509, EC 2.7.4.7). Catalysed by hydroxymethylpyrimidine/phosphomethylpyrimidine kinase: thiD (NSJP_2175).
5. 4-Amino-5-hydroxymethyl-2-methylpyrimidine diphosphate + 2-(2-Carboxy-4-methylthiazol-5-yl)ethyl phosphate => Thiamin monophosphate. 4-Amino-5-hydroxymethyl-2-methylpyrimidine diphosphate + 2-(2-Carboxy-4-methylthiazol-5-yl)ethyl phosphate <=> Thiamin monophosphate + Diphosphate + CO2 (R10712, EC 2.5.1.3). Catalysed by thiamine-phosphate pyrophosphorylase: thiE (NSJP_3412), thiE (NSJP_0048).
6. Thiamin monophosphate => Thiamin diphosphate. ATP + Thiamin monophosphate <=> ADP + Thiamin diphosphate (R00617, EC 2.7.4.16). Catalysed by thiamine-monophosphate kinase: thiL (NSJP_0025).

## Thiamine biosynthesis, prokaryotes, AIR (+ DXP/tyrosine) => TMP/TPP (module M00127, partly present)
1. Sulfur-carrier protein => Adenylyl-[sulfur-carrier protein]. Reaction R07459. No gene is listed for this step.
2. Adenylyl-[sulfur-carrier protein] => Thiocarboxy-[sulfur-carrier protein]. [Enzyme]-S-sulfanylcysteine + Adenylyl-[sulfur-carrier protein] + Reduced acceptor <=> AMP + Thiocarboxy-[sulfur-carrier protein] + [Enzyme]-cysteine + Acceptor (R07461, EC 2.8.1.4). Catalysed by tRNA uracil 4-sulfurtransferase: thiI (NSJP_2123).
3. New starting compound: L-Tyrosine => Iminoglycine. Reaction R10246. No gene is listed for this step.
4. 1-Deoxy-D-xylulose 5-phosphate + Iminoglycine + Thiocarboxy-[sulfur-carrier protein] => 2-[(2R,5Z)-2-Carboxy-4-methylthiazol-5(2H)-ylidene]ethyl phosphate. 1-Deoxy-D-xylulose 5-phosphate + Iminoglycine + Thiocarboxy-[sulfur-carrier protein] <=> 2-[(2R,5Z)-2-Carboxy-4-methylthiazol-5(2H)-ylidene]ethyl phosphate + Sulfur-carrier protein + 2 H2O (R10247, EC 2.8.1.10). Catalysed by thiazole synthase: thiG (NSJP_0049).
5. 2-[(2R,5Z)-2-Carboxy-4-methylthiazol-5(2H)-ylidene]ethyl phosphate => 2-(2-Carboxy-4-methylthiazol-5-yl)ethyl phosphate. Reaction R09977. No gene is listed for this step.
6. New starting compound: Aminoimidazole ribotide => 4-Amino-2-methyl-5-(phosphooxymethyl)pyrimidine. Reaction R03472 (thiC), as in step 3 of module M00896.
7. 4-Amino-2-methyl-5-(phosphooxymethyl)pyrimidine => 4-Amino-5-hydroxymethyl-2-methylpyrimidine diphosphate. Reaction R04509 (thiD), as in step 4 of module M00896.
8. 4-Amino-5-hydroxymethyl-2-methylpyrimidine diphosphate + 2-(2-Carboxy-4-methylthiazol-5-yl)ethyl phosphate => Thiamin monophosphate. Reaction R10712 (thiE), as in step 5 of module M00896.
9. Thiamin monophosphate => Thiamin diphosphate. Reaction R00617 (thiL), as in step 6 of module M00896.

## Thiamine salvage pathway, HMP/HET => TMP (module M00899, partly present)
1. 5-(2-Hydroxyethyl)-4-methylthiazole => 4-Methyl-5-(2-phosphooxyethyl)thiazole. Reaction R04448. No gene is listed for this step.
2. New starting compound: 4-Amino-5-hydroxymethyl-2-methylpyrimidine => 4-Amino-2-methyl-5-(phosphooxymethyl)pyrimidine. ATP + 4-Amino-5-hydroxymethyl-2-methylpyrimidine <=> ADP + 4-Amino-2-methyl-5-(phosphooxymethyl)pyrimidine (R03471, EC 2.7.1.49). Catalysed by hydroxymethylpyrimidine/phosphomethylpyrimidine kinase: thiD.
3. 4-Amino-2-methyl-5-(phosphooxymethyl)pyrimidine => 4-Amino-5-hydroxymethyl-2-methylpyrimidine diphosphate. Reaction R04509 (thiD), as in step 4 of module M00896.
4. 4-Amino-5-hydroxymethyl-2-methylpyrimidine diphosphate + 4-Methyl-5-(2-phosphooxyethyl)thiazole => Thiamin monophosphate. 4-Amino-5-hydroxymethyl-2-methylpyrimidine diphosphate + 4-Methyl-5-(2-phosphooxyethyl)thiazole <=> Diphosphate + Thiamin monophosphate (R03223, EC 2.5.1.3). Catalysed by thiamine-phosphate pyrophosphorylase: thiE.

## Further reactions
- Thiamin diphosphate => Thiamin triphosphate. Thiamin diphosphate + ADP <=> Thiamin triphosphate + AMP (R11319, EC 2.7.4.3). Catalysed by adenylate kinase: adk (NSJP_2359).
- Thiamine => 4-Amino-5-hydroxymethyl-2-methylpyrimidine + 5-(2-Hydroxyethyl)-4-methylthiazole. Thiamine + H2O <=> 4-Amino-5-hydroxymethyl-2-methylpyrimidine + 5-(2-Hydroxyethyl)-4-methylthiazole + H+ (R02133, EC 3.5.99.2). Catalysed by thiaminase (transcriptional activator TenA): NSJP_2178.
- 4-Amino-5-aminomethyl-2-methylpyrimidine => 4-Amino-5-hydroxymethyl-2-methylpyrimidine. 4-Amino-5-aminomethyl-2-methylpyrimidine + H2O <=> 4-Amino-5-hydroxymethyl-2-methylpyrimidine + Ammonia (R09993, EC 3.5.99.2). Catalysed by thiaminase (transcriptional activator TenA): NSJP_2178.
- D-Glyceraldehyde 3-phosphate + Pyruvate => 1-Deoxy-D-xylulose 5-phosphate. Pyruvate + D-Glyceraldehyde 3-phosphate <=> 1-Deoxy-D-xylulose 5-phosphate + CO2 (R05636, EC 2.2.1.7). Catalysed by 1-deoxy-D-xylulose-5-phosphate synthase: dxs (NSJP_1843).
- [Enzyme]-cysteine + L-Cysteine => [Enzyme]-S-sulfanylcysteine. [Enzyme]-cysteine + L-Cysteine <=> [Enzyme]-S-sulfanylcysteine + L-Alanine (R07460, EC 2.8.1.7). Catalysed by cysteine desulfurase: iscS (NSJP_0571).

## Modules complete in this genome
- Thiamine biosynthesis, archaea, AIR (+ NAD+) => TMP/TPP (M00896)
